Organism: Zea mays
Source: MapMan bin assignment (MapMan store resource 537)

Genes assigned to this bin (2):
- LOC100193279 (Lactate/malate dehydrogenase family protein)
- LOC100282503 (lactate dehydrogenase1)

MapMan bin: Carbohydrate metabolism > fermentation > lactic acid fermentation > L-lactate dehydrogenase
Identifier: 3.11.2.1
Parent bin: Carbohydrate metabolism > fermentation > lactic acid fermentation
